Biotin biosynthesis in Enhygromyxa salina

Class: Cofactor biosynthesis. Proteins placed by automatic annotation (unreviewed entries).

Sub-pathway: 7,8-diaminononanoate from 8-amino-7-oxononanoate (SAM route)
Step 1 of 1: adenosylmethionine--8-amino-7-oxononanoate transaminase (EC 2.6.1.62). Genes: bioA (ENSA5_13360, A0A2S9YF18)
  (8S)-8-amino-7-oxononanoate + S-adenosyl-L-methionine = S-adenosyl-4-methylsulfanyl-2-oxobutanoate + (7R,8S)-7,8-diammoniononanoate [RHEA:16861]

Sub-pathway: biotin from 7,8-diaminononanoate
Step 1 of 2: dethiobiotin synthase (EC 6.3.3.3). Genes: bioD1 (ENSA5_14390, A0A2S9YEM7)
  (7R,8S)-7,8-diammoniononanoate + CO2 + ATP = (4R,5S)-dethiobiotin + ADP + phosphate + 3 H(+) [RHEA:15805]
Step 2 of 2: biotin synthase (EC 2.8.1.6). Genes: bioB (ENSA5_20710, A0A2S9YCQ0)
  (4R,5S)-dethiobiotin + (sulfur carrier)-SH + 2 reduced [2Fe-2S]-[ferredoxin] + 2 S-adenosyl-L-methionine = (sulfur carrier)-H + biotin + 2 5'-deoxyadenosine + 2 L-methionine + 2 oxidized [2Fe-2S]-[ferredoxin] [RHEA:22060]
